Hsd17b7
Organism: Rattus norvegicus (translated from human by orthology)
Evidence: text mining, prediction, high-throughput screens or automatic expansion of pathway diagrams; not curated as such by hand
Identifier: A0A8I6AU17

Text-mined or predicted regulation:
Cebpb (CCAAT/enhancer-binding protein beta) induces transcription of Hsd17b7 [ExTRI; PMID 17583490]
Hnf4g induces transcription of Hsd17b7 [GEREDB; PMID 16901934]
Sp1 (Transcription factor Sp1) induces transcription of Hsd17b7 [ExTRI; PMID 15731358]
Srebf1 (Sterol regulatory element-binding protein 1) induces transcription of Hsd17b7 [GEREDB; PMID 16901934]
Transcription factors without a cited paper, each regulates transcription of Hsd17b7: A0A8I5ZMQ8, Tfap2c [PAZAR, DoRothEA confidence D]